Organism: Gloeothece verrucosa PCC 7822. Proteins placed by automatic annotation (unreviewed entries).

Sub-pathway: L-ectoine from L-aspartate 4-semialdehyde
Step 3 of 3: ectoine synthase (EC 4.2.1.108). Genes: ectC (Cyan7822_6024, E0ULP1)
  (2S)-4-acetamido-2-aminobutanoate = L-ectoine + H2O [RHEA:17281]

Pathway: ectoine biosynthesis (amine and polyamine biosynthesis) in Gloeothece verrucosa PCC 7822.
